Heparin biosynthesis in Cnemophilus loriae

Class: Glycan metabolism. Proteins placed by automatic annotation (unreviewed entries).

Member: heparosan-N-sulfate-glucuronate 5-epimerase (EC 5.1.3.17). Genes: Glce (CNELOR_R10358, A0A7K8ADR4)
  [heparosan-N-sulfate](n) = [heparan-N-sulfate](n) [RHEA:20197]
Member: [heparan sulfate]-glucosamine N-sulfotransferase (EC 2.8.2.8). Genes: Ndst1 (CNELOR_R06038, A0A7K8AB94)
  alpha-D-glucosaminyl-[heparan sulfate](n) + 3'-phosphoadenylyl sulfate = N-sulfo-alpha-D-glucosaminyl-[heparan sulfate](n) + adenosine 3',5'-bisphosphate + 2 H(+) [RHEA:21980]
Other members. Genes: Ndst3 (CNELOR_R10263, A0A7K8AXQ6), Ndst2 (CNELOR_R13912, A0A7K8B9L4), Ndst4 (CNELOR_R03558, A0A7K8BIF8)
